# Valine, leucine and isoleucine biosynthesis - Thermogladius calderae
KEGG pathway thg00290
Organism: Thermogladius calderae (Prokaryotes > Archaea > Thermoproteota > Thermogladius)
The steps and any description are KEGG's general ones. This genome's genes are matched to them by orthology.
Class: Metabolism > Amino acid metabolism

## Reactions
(R)-2-Methylmalate => 2-Methylmaleate. (R)-2-Methylmalate <=> 2-Methylmaleate + H2O (R03896, EC 4.2.1.35). Catalysed by 3-isopropylmalate/(R)-2-methylmalate dehydratase large subunit: TCELL_0775; 3-isopropylmalate/(R)-2-methylmalate dehydratase small subunit: TCELL_0776.
2-Methylmaleate => D-erythro-3-Methylmalate. 2-Methylmaleate + H2O <=> D-erythro-3-Methylmalate (R03898, EC 4.2.1.35). Catalysed by 3-isopropylmalate/(R)-2-methylmalate dehydratase large subunit: TCELL_0775; 3-isopropylmalate/(R)-2-methylmalate dehydratase small subunit: TCELL_0776.
alpha-Isopropylmalate <=> 2-Isopropylmaleate. alpha-Isopropylmalate <=> 2-Isopropylmaleate + H2O (R03968, EC 4.2.1.33). Catalysed by 3-isopropylmalate/(R)-2-methylmalate dehydratase large subunit: TCELL_0775; 3-isopropylmalate/(R)-2-methylmalate dehydratase small subunit: TCELL_0776.
(2R,3S)-3-Isopropylmalate <=> 2-Isopropylmaleate. (2R,3S)-3-Isopropylmalate <=> 2-Isopropylmaleate + H2O (R04001, EC 4.2.1.33). Catalysed by 3-isopropylmalate/(R)-2-methylmalate dehydratase large subunit: TCELL_0775; 3-isopropylmalate/(R)-2-methylmalate dehydratase small subunit: TCELL_0776.
